TMED1: predicted functional interactions
Reactome functional interaction network. Organism: Homo sapiens.

- TMED1 has a predicted functional interaction (classifier score) with HSPA1A (0.89), SEC23B (0.89), TMED10 (0.92), TMED2 (0.92), TMED9 (0.92), VAPA (0.89).